Pathway: Biosynthesis of siderophore group nonribosomal peptides - Amycolatopsis albispora
KEGG pathway aab01053
Organism: Amycolatopsis albispora (Prokaryotes > Bacteria > Actinomycetota > Amycolatopsis)
Genes are placed on KEGG's reference pathway by orthology. The organism may not use every step.
Class: Metabolism > Metabolism of terpenoids and polyketides

[Reactions]
Chorismate <=> Isochorismate (R01717, EC 5.4.4.2). Catalysed by isochorismate synthase: A4R43_09930, A4R43_25450.
Isochorismate => (2S,3S)-2,3-Dihydro-2,3-dihydroxybenzoate. Isochorismate + H2O <=> (2S,3S)-2,3-Dihydro-2,3-dihydroxybenzoate + Pyruvate (R03037, EC 3.3.2.1). Catalysed by bifunctional isochorismate lyase / aryl carrier protein: A4R43_09920.
(2S,3S)-2,3-Dihydro-2,3-dihydroxybenzoate => 2,3-Dihydroxybenzoate. (2S,3S)-2,3-Dihydro-2,3-dihydroxybenzoate + NAD+ <=> 2,3-Dihydroxybenzoate + NADH + H+ (R01505, EC 1.3.1.28). Catalysed by 2,3-dihydro-2,3-dihydroxybenzoate dehydrogenase: A4R43_09935.
2,3-Dihydroxybenzoate => Enterochelin. 6 ATP + 3 2,3-Dihydroxybenzoate + 3 L-Serine <=> Enterochelin + 6 AMP + 6 Diphosphate (R07644, EC 6.3.2.14). Catalysed by bifunctional isochorismate lyase / aryl carrier protein: A4R43_09920; 2,3-dihydroxybenzoate---[aryl-carrier protein] ligase: entE (A4R43_09925).
